Pathway: Bacterial chemotaxis - Kroppenstedtia pulmonis
KEGG pathway kpul02030
Organism: Kroppenstedtia pulmonis (Prokaryotes > Bacteria > Bacilli > Kroppenstedtia)
Derived from the reference map by orthology, which does not show that the pathway is active here.
Only part of this genome's gene assignments is listed here.
Class: Cellular Processes > Cell motility

Interactions and regulation (reference wiring, genes placed by orthology):
* Key: -> activation, -| inhibition, => induced expression, =| repressed expression, --- binding, -+- dissociation, ..> indirect effect, -/- lost interaction, ... state change.
* D-Ribose -> rbsB

Genes:
* rbsB (GXN76_04605): ribose transport system substrate-binding protein [K10439]
